A KEGG organism pathway
Organism: Desulfuromonas soudanensis (Prokaryotes > Bacteria > Thermodesulfobacteriota > Desulfuromonas)
Projected from a reference pathway through KEGG orthologs, so not all of it need apply to this organism.

Interactions and regulation (reference wiring, genes placed by orthology)
  Key: -> activation, -| inhibition, => induced expression, =| repressed expression, --- binding, -+- dissociation, ..> indirect effect, -/- lost interaction, ... state change.
  nifS -> DSOUD_1078 [moeB]/DSOUD_2688 [moeZR]
  thiS -> thiF

Genes
  nifS (DSOUD_2209): cysteine desulfurase NifS [K04487; EC 2.8.1.7]
  mnmA (DSOUD_2207): tRNA (5-methylaminomethyl-2-thiouridylate)-methyltransferase [K00566; EC 2.8.1.13]
  moaA (DSOUD_3356): cyclic pyranopterin monophosphate synthase subunit MoaA [K03639; EC 4.1.99.22]
  DSOUD_1078: molybdopterin or thiamine biosynthesis adenylyltransferase [K21029; EC 2.7.7.80]
  DSOUD_2688: hypothetical protein [K21147; EC 2.7.7.80, 2.7.7.-, 2.8.1.11, 2.8.1.-]
  moaC (DSOUD_3349): cyclic pyranopterin monophosphate synthase subunit MoaC [K03637; EC 4.6.1.17]
  thiS (DSOUD_2999): thiamine biosynthesis protein ThiS [K03154]
  thiF (DSOUD_2998): thiazole biosynthesis protein ThiF [K03148; EC 2.7.7.73]

This pathway is Sulfur relay system - Desulfuromonas soudanensis.
KEGG pathway des04122
Class: Genetic Information Processing > Folding, sorting and degradation
